NAD(+) biosynthesis in Toxoplasma gondii

Class: Cofactor biosynthesis. Proteins placed by automatic annotation (unreviewed entries).

Sub-pathway: nicotinate D-ribonucleotide from nicotinate
Step 1 of 1: nicotinate phosphoribosyltransferase (EC 6.3.4.21). Genes: TGRH88_022370 (A0A7J6KHD8)
  5-phospho-alpha-D-ribose 1-diphosphate + nicotinate + ATP + H2O = nicotinate beta-D-ribonucleotide + ADP + phosphate + diphosphate [RHEA:36163]

Not placed at a step:
Other members. Genes: TGRH88_081510 (A0A7J6K743)
